LPS core biosynthesis in Halomonas daqiaonensis

Class: Bacterial outer membrane biogenesis. Proteins placed by automatic annotation (unreviewed entries).

Member: D-glycero-beta-D-manno-heptose-7-phosphate kinase (EC 2.7.1.167); D-glycero-beta-D-manno-heptose 1-phosphate adenylyltransferase (EC 2.7.7.70). Genes: hldE (SAMN04488129_10847, A0A1H7NKV3)
  D-glycero-beta-D-manno-heptose 7-phosphate + ATP = D-glycero-beta-D-manno-heptose 1,7-bisphosphate + ADP + H(+) [RHEA:27473]
  D-glycero-beta-D-manno-heptose 1-phosphate + ATP + H(+) = ADP-D-glycero-beta-D-manno-heptose + diphosphate [RHEA:27465]
Member: lipid IVA 3-deoxy-D-manno-octulosonic acid transferase (EC 2.4.99.12). Genes: SAMN04488129_10846 (A0A1H7NME7)
  lipid IVA (E. coli) + CMP-3-deoxy-beta-D-manno-octulosonate = alpha-Kdo-(2->6)-lipid IVA (E. coli) + CMP + H(+) [RHEA:28066]
Member: 3-deoxy-D-manno-octulosonic acid kinase (EC 2.7.1.166). Genes: kdkA (SAMN04488129_10849, A0A1H7NLN0)
  an alpha-Kdo-(2->6)-lipid IVA + ATP = a 4-O-phospho-alpha-Kdo-(2->6)-lipid IVA + ADP + H(+) [RHEA:74271]
